Nitrogen metabolism in Amycolatopsis sacchari DSM 44468
Subsystem of EMBL GEMs Amycolatopsis sacchari DSM 44468, a genome-scale metabolic model of Amycolatopsis sacchari DSM 44468. It holds 8 reactions and 8 genes.
The model file names no subsystems; reactions are grouped by the subsystem or pathway that their identifiers have in BiGG, VMH, KEGG or MetaCyc, so a group may be only a fragment of its pathway.

reaction | equation | compartment | EC | gene rule | PMID
Allantoinase | Allantoin + H2O → Allantoate + H+ | cytosol | 3.5.2.5 | WP_091505350.1 or WP_091513523.1 or WP_091516036.1 | -
GLYCL 2 | CO2 + 5,10-Methylenetetrahydrofolate + Nicotinamide adenine dinucleotide - reduced + Ammonium → Glycine + Nicotinamide adenine dinucleotide + 5,6,7,8-Tetrahydrofolate | cytosol | 2.1.2.10 | WP_091504518.1 or WP_091514184.1 | -
Carboxylic acid dissociation | CO2 + H2O ⇌ Carbonic acid | cytosol | - | WP_091516091.1 | -
Nitric oxide dioxygenase | Nicotinamide adenine dinucleotide - reduced + 2 Nitric oxide + 2 O2 → H+ + Nicotinamide adenine dinucleotide + 2 Nitrate | cytosol | 1.14.12.17 | WP_091507217.1 | -
Ferredoxin-nitrate reductase | 2 H+ + Nitrate + 2 Reduced ferredoxin → H2O + Nitrite + 2 Oxidized ferredoxin | cytosol | 1.7.7.2 | WP_091507754.1 | -
Nitric oxide dioxygenase | Nicotinamide adenine dinucleotide phosphate - reduced + 2 Nitric oxide + 2 O2 → H+ + Nicotinamide adenine dinucleotide phosphate + 2 Nitrate | cytosol | 1.14.12.17 | WP_091507217.1 | -
Nitrite Reductase (Ubiquinole-8, periplasm) | 3 Ubiquinol-8 [cytosol] + 2 H+ [periplasm] + Nitrite [periplasm] → 3 Ubiquinone-8 [cytosol] + 2 H2O [periplasm] + Ammonium [periplasm] | several | - | - | -
Ureidoglycolate hydrolase | 2 H+ + H2O + (-)-Ureidoglycolate → CO2 + Glyoxylate + 2 Ammonium | cytosol | 3.5.3.19 | - | -

Genes: WP_091505350.1, WP_091513523.1, WP_091516036.1, WP_091504518.1, WP_091514184.1, WP_091516091.1, WP_091507754.1, WP_091507217.1